Organism: Lachnoanaerobaculum saburreum. Proteins placed by automatic annotation (unreviewed entries).

Member: tRNA uracil 4-sulfurtransferase (EC 2.8.1.4). Genes: thiI (HMPREF1866_02779, A0A133ZBS1)
  [ThiI sulfur-carrier protein]-S-sulfanyl-L-cysteine + a uridine in tRNA + 2 reduced [2Fe-2S]-[ferredoxin] + ATP + H(+) = [ThiI sulfur-carrier protein]-L-cysteine + a 4-thiouridine in tRNA + 2 oxidized [2Fe-2S]-[ferredoxin] + AMP + diphosphate [RHEA:24176]
  [ThiS sulfur-carrier protein]-C-terminal Gly-Gly-AMP + S-sulfanyl-L-cysteinyl-[cysteine desulfurase] + AH2 = [ThiS sulfur-carrier protein]-C-terminal-Gly-aminoethanethioate + L-cysteinyl-[cysteine desulfurase] + A + AMP + 2 H(+) [RHEA:43340]

Pathway: thiamine diphosphate biosynthesis (cofactor biosynthesis) in Lachnoanaerobaculum saburreum.
